Organism: Mus musculus (translated from human by orthology)
Evidence: text mining, prediction, high-throughput screens or automatic expansion of pathway diagrams; not curated as such by hand

Text-mined or predicted regulation:
Hnf1b (Hepatocyte nuclear factor 1-beta) induces transcription of [this gene product] [ExTRI; PMID 18029548]
Hnf4a (Hepatocyte nuclear factor 4-alpha) induces transcription of [this gene product] [ExTRI, PAZAR, DoRothEA confidence D; PMID 17344191]
Transcription factors without a cited paper, each regulates transcription of [this gene product]: Adnp, Zfp273, Zfp457, Zfp58, Zfp595, Zfp708, Zfp738, Zfp85, Znf728 [ReMap, DoRothEA confidence D]; Ctcf, E2f1, Egr1, Esr1, Foxa1, Gata2, Stat1, Tfap2c, Znf263 [PAZAR, DoRothEA confidence D]

Target: Kcnk3
Identifier: O35111
Protein name: Potassium channel subfamily K member 3